Pathway: Pentose and glucuronate interconversions - Campylobacter hominis
KEGG pathway cha00040
Organism: Campylobacter hominis (Prokaryotes > Bacteria > Campylobacterota > Campylobacter)
The steps and any description are KEGG's general ones. This genome's genes are matched to them by orthology.
Class: Metabolism > Carbohydrate metabolism

[Reactions]
* D-Glucose 1-phosphate => UDP-glucose. UTP + D-Glucose 1-phosphate <=> Diphosphate + UDP-glucose (R00289, EC 2.7.7.9). Catalysed by UTP--glucose-1-phosphate uridylyltransferase: galU (CHAB381_0523).
* D-Ribulose 5-phosphate <=> D-Xylulose 5-phosphate (R01529, EC 5.1.3.1). Catalysed by ribulose-phosphate 3-epimerase: rpe (CHAB381_0769).
* D-Ribulose 1-phosphate <=> Glycerone phosphate + Glycolaldehyde (R12696, EC 4.1.2.17). Catalysed by L-fuculose-phosphate aldolase: CHAB381_0819.
